L-proline degradation into L-glutamate in Rheinheimera tangshanensis

Class: Amino-acid degradation. Proteins placed by automatic annotation (unreviewed entries).

Sub-pathway: L-glutamate from L-proline
Step 2 of 2: L-glutamate gamma-semialdehyde dehydrogenase (EC 1.2.1.88); proline dehydrogenase (EC 1.5.5.2). Genes: putA (FU839_07975, A0A5C8M109)
  L-glutamate 5-semialdehyde + NAD(+) + H2O = L-glutamate + NADH + 2 H(+) [RHEA:30235]
  L-proline + a quinone = (S)-1-pyrroline-5-carboxylate + a quinol + H(+) [RHEA:23784]
